Pathway: Two-component system - Prochlorococcus sp. MIT 0604
KEGG pathway prc02020
Organism: Prochlorococcus sp. MIT 0604 (Prokaryotes > Bacteria > Cyanobacteriota > Prochlorococcus)
Genes are placed on KEGG's reference pathway by orthology. The organism may not use every step.
Class: Environmental Information Processing > Signal transduction

Interactions and regulation (reference wiring, genes placed by orthology):
- Key: -> activation, -| inhibition, => induced expression, =| repressed expression, --- binding, -+- dissociation, ..> indirect effect, -/- lost interaction, ... state change.
- EW14_1217 [sasA] -> EW14_0170 [rpaA] (phosphorylation)

Genes:
- EW14_0802: Phosphate ABC transporter [K02040]
- EW14_1294: Phosphate ABC transporter [K02040]
- EW14_0489: Heme A synthase [K02259; EC 1.17.99.9]
- EW14_0611: Chromosomal replication initiator protein DnaA [K02313]
- EW14_0646: Manganese ABC transporter [K11601]
- EW14_0647: ABC transporter [K11603; EC 7.2.2.5]
- EW14_0648: ABC transporter component [K11602]
- EW14_1644: Phytochrome-like protein [K07769; EC 2.7.13.3]
- EW14_1217: Clock-associated two-component sensor histidine kinase SasA [K08479; EC 2.7.13.3]
- EW14_0170: Two-component system response regulator [K10697]
- EW14_0176: Two-component response regulator [K11329]
- EW14_1511: Long-chain-fatty-acid--CoA ligase [K03367; EC 6.1.1.13]
- EW14_0846: D-ala-D-ala dipeptidase [K08641; EC 3.4.13.22]
- EW14_0850: D-alanyl-D-alanine carboxypeptidase [K07260; EC 3.4.17.14]
- EW14_1688: Fatty acid desaturase [K10255; EC 1.14.19.23, 1.14.19.45]
- EW14_1803: Nitrogen regulatory protein P-II [K04751]
- EW14_0971: Glutamine synthetase type I [K01915; EC 6.3.1.2]
- EW14_1580: polysaccharide export-related periplasmic protein [K01991]
- EW14_1948: Low molecular weight phosphotyrosine protein phosphatasee [K25307; EC 3.1.3.48]
